Organism: Pontibacter burrus. Proteins placed by automatic annotation (unreviewed entries).

Other members. Genes: GXP69_15920 (A0A6B3M0M9)

Pathway: alginate biosynthesis (glycan biosynthesis) in Pontibacter burrus.
